Path2Models BMID000000140616: Fatty acid biosynthesis
Organism: Sulfobacillus acidophilus (strain ATCC 700253 / DSM 10332 / NAL)
37 reactions and 17 genes.
The model assigns no subsystems; reactions are grouped by the KEGG pathway of their KEGG reaction, so a group may be only a fragment of its pathway. Arrows are two-way because the pipeline did not curate directions.

1. Butyryl-[acyl-carrier protein]:malonyl-CoA C-acyltransferase(decarboxylating, oxoacyl- and enoyl-reducing and thioester-hydrolysing) (MNXR1844_i), EC 1.3.1.10
   H(+) + But-2-enoyl-[acyl-carrier protein] + NADPH <=> Butyryl-[acp] + NADP(+)  (intracellular)
   Genes: Sulac_1673 or Sulac_1365

2. butyryl-[acyl-carrier protein]:malonyl-[acyl-carrier-protein] C-acyltransferase (decarboxylating) (MNXR36125_i), EC 2.3.1.179, 2.3.1.180, 2.3.1.41, 2.3.1.85, 2.3.1.86
   CO(2) + 3-Oxohexanoyl-[acp] + holo-[acyl-carrier protein] <=> carboxyacetyl-[acyl-carrier protein] + Butyryl-[acp]  (intracellular)
   Genes: Sulac_2433

3. Butyryl-[acyl-carrier protein]:malonyl-CoA C-acyltransferase(decarboxylating, oxoacyl- and enoyl-reducing) (MNXR1843_i), EC 1.3.1.9, 2.3.1.86
   H(+) + NADH(2-) + But-2-enoyl-[acyl-carrier protein] <=> Butyryl-[acp] + NAD(+)  (intracellular)
   Genes: Sulac_1365 or Sulac_1673

4. R07765 (MNXR1839_i), EC 1.3.1.93
   H(+) + NADH(2-) + (2E)-Octadecenoyl-[acp] <=> Octadecanoyl-[acyl-carrier protein] + NAD(+)  (intracellular)
   Genes: Sulac_1365

5. Acyl-[acyl-carrier-protein],hydrogen-donor:oxygen oxidoreductase (MNXR59480_i), EC 1.14.19.2
   Oleoyl-[acyl-carrier protein] + 2 H2O + an oxidized electron acceptor <=> Octadecanoyl-[acyl-carrier protein] + AH2 + dioxygen  (intracellular)
   Genes: Sulac_1047

6. R08161 (MNXR60675_i), EC 1.14.19.2
   2 H2O + an oxidized electron acceptor + Hexadecenoyl-[acyl-carrier protein] <=> AH2 + dioxygen + palmitoyl-[acyl-carrier protein]  (intracellular)
   Genes: Sulac_1047

7. Hexadecanoyl-[acyl-carrier protein:malonyl-CoA C-acyltransferase(decarboxylating, oxoacyl- and enoyl-reducing and thioester-hydrolysing) (MNXR1836_i), EC 1.3.1.10, 2.3.1.85
   H(+) + trans-Hexadec-2-enoyl-[acp] + NADPH <=> NADP(+) + palmitoyl-[acyl-carrier protein]  (intracellular)
   Genes: Sulac_1673 or Sulac_1365

8. R07762 (MNXR36453_i), EC 2.3.1.179, 2.3.1.199, 2.3.1.41
   CO(2) + 3-Oxostearoyl-[acp] + holo-[acyl-carrier protein] <=> carboxyacetyl-[acyl-carrier protein] + palmitoyl-[acyl-carrier protein]  (intracellular)
   Genes: Sulac_2433

9. Hexadecanoyl-[acyl-carrier protein]:malonyl-CoA C-acyltransferase(decarboxylating, oxoacyl- and enoyl-reducing) (MNXR1835_i), EC 1.3.1.9, 2.3.1.86
   H(+) + NADH(2-) + trans-Hexadec-2-enoyl-[acp] <=> NAD(+) + palmitoyl-[acyl-carrier protein]  (intracellular)
   Genes: Sulac_1365 or Sulac_1673

10. Tetradecanoyl-[acyl-carrier protein]:malonyl-CoA C-acyltransferase(decarboxylating, oxoacyl- and enoyl-reducing) (MNXR1831_i), EC 1.3.1.9, 2.3.1.86
   H(+) + NADH(2-) + trans-Tetradec-2-enoyl-[acp] <=> myristoyl-[acyl-carrier protein] + NAD(+)  (intracellular)
   Genes: Sulac_1365 or Sulac_1673

11. Tetradecanoyl-[acyl-carrier protein]:malonyl-CoA C-acyltransferase(decarboxylating, oxoacyl- and enoyl-reducing and thioester-hydrolysing) (MNXR1832_i), EC 1.3.1.10, 2.3.1.85
   H(+) + trans-Tetradec-2-enoyl-[acp] + NADPH <=> NADP(+) + myristoyl-[acyl-carrier protein]  (intracellular)
   Genes: Sulac_1673 or Sulac_1365

12. Tetradecanoyl-[acyl-carrier protein]:malonyl-[acyl-carrier-protein] C-acyltransferase (decarboxylating) (MNXR36129_i), EC 2.3.1.179, 2.3.1.180, 2.3.1.41, 2.3.1.85, 2.3.1.86
   CO(2) + 3-oxopalmitoyl-[acyl-carrier protein] + holo-[acyl-carrier protein] <=> carboxyacetyl-[acyl-carrier protein] + myristoyl-[acyl-carrier protein]  (intracellular)
   Genes: Sulac_2433

13. Acyl-[acyl-carrier-protein]:malonyl-[acyl-carrier-protein] C-acyltransferase (decarboxylating) (MNXR36022_i), EC 2.3.1.179, 2.3.1.180, 2.3.1.41, 2.3.1.85, 2.3.1.86
   acetyl-[acyl-carrier protein] + carboxyacetyl-[acyl-carrier protein] <=> acetoacetyl-[acyl-carrier protein] + CO(2) + holo-[acyl-carrier protein]  (intracellular)
   Genes: Sulac_2437 or Sulac_2433

14. acetyl-CoA:[acyl-carrier-protein] S-acetyltransferase (MNXR35617_i), EC 2.3.1.179, 2.3.1.180, 2.3.1.38, 2.3.1.41, 2.3.1.85, 2.3.1.86
   CoA + acetyl-[acyl-carrier protein] <=> acetyl-CoA(4-) + holo-[acyl-carrier protein]  (intracellular)
   Genes: Sulac_2437

15. dodecanoyl-[acyl-carrier-protein]:malonyl-[acyl-carrier-protein] C-acyltransferase (decarboxylating) (MNXR54913_i), EC 2.3.1.179, 2.3.1.180, 2.3.1.41, 2.3.1.85, 2.3.1.86
   CO(2) + 3-Oxotetradecanoyl-[acp] + holo-[acyl-carrier protein] <=> carboxyacetyl-[acyl-carrier protein] + a dodecanoyl-[acp]  (intracellular)
   Genes: Sulac_2433

16. Dodecanoyl-[acyl-carrier protein]: malonyl-CoA C-acyltransferase(decarboxylating, oxoacyl- and enoyl-reducing and thioester-hydrolysing) (MNXR55309_i), EC 1.3.1.10, 2.3.1.85
   H(+) + trans-Dodec-2-enoyl-[acp] + NADPH <=> NADP(+) + a dodecanoyl-[acp]  (intracellular)
   Genes: Sulac_1673 or Sulac_1365

17. Dodecanoyl-[acyl-carrier protein]:malonyl-CoA C-acyltransferase(decarboxylating, oxoacyl- and enoyl-reducing) (MNXR55308_i), EC 1.3.1.9, 2.3.1.86
   H(+) + NADH(2-) + trans-Dodec-2-enoyl-[acp] <=> a dodecanoyl-[acp] + NAD(+)  (intracellular)
   Genes: Sulac_1365 or Sulac_1673

18. Decanoyl-[acyl-carrier protein]:malonyl-CoA C-acyltransferase(decarboxylating, oxoacyl- and enoyl-reducing) (MNXR1825_i), EC 1.3.1.9, 2.3.1.86
   H(+) + NADH(2-) + trans-Dec-2-enoyl-[acp] <=> decanoyl-[acyl-carrier protein] + NAD(+)  (intracellular)
   Genes: Sulac_1365 or Sulac_1673

19. Decanoyl-[acyl-carrier protein]:malonyl-CoA C-acyltransferase(decarboxylating, oxoacyl- and enoyl-reducing and thioester-hydrolysing) (MNXR1826_i), EC 1.3.1.10, 2.3.1.85
   H(+) + trans-Dec-2-enoyl-[acp] + NADPH <=> decanoyl-[acyl-carrier protein] + NADP(+)  (intracellular)
   Genes: Sulac_1673 or Sulac_1365

20. Decanoyl-[acyl-carrier protein]:malonyl-[acyl-carrier-protein] C-acyltransferase (decarboxylating) (MNXR36128_i), EC 2.3.1.179, 2.3.1.180, 2.3.1.41, 2.3.1.85, 2.3.1.86
   CO(2) + 3-Oxododecanoyl-[acp] + holo-[acyl-carrier protein] <=> decanoyl-[acyl-carrier protein] + carboxyacetyl-[acyl-carrier protein]  (intracellular)
   Genes: Sulac_2433

21. Octanoyl-[acyl-carrier protein]:malonyl-[acyl-carrier-protein] C-acyltransferase (decarboxylating) (MNXR36127_i), EC 2.3.1.179, 2.3.1.180, 2.3.1.41, 2.3.1.85, 2.3.1.86
   CO(2) + 3-Oxodecanoyl-[acp] + holo-[acyl-carrier protein] <=> carboxyacetyl-[acyl-carrier protein] + octanoyl-[acyl-carrier protein]  (intracellular)
   Genes: Sulac_2433

22. hexanoyl-[acyl-carrier protein]:malonyl-[acyl-carrier-protein] C-acyltransferase (decarboxylating) (MNXR36126_i), EC 2.3.1.179, 2.3.1.180, 2.3.1.41, 2.3.1.85, 2.3.1.86
   CO(2) + 3-Oxooctanoyl-[acp] + holo-[acyl-carrier protein] <=> carboxyacetyl-[acyl-carrier protein] + Hexanoyl-[acp]  (intracellular)
   Genes: Sulac_2433

23. Hexanoyl-[acyl-carrier protein]:oxoacyl- and enoyl-reducing and thioester-hydrolysing) (MNXR1846_i), EC 1.3.1.10, 2.3.1.85
   H(+) + trans-Hex-2-enoyl-[acp] + NADPH <=> Hexanoyl-[acp] + NADP(+)  (intracellular)
   Genes: Sulac_1673 or Sulac_1365

24. Hexanoyl-[acyl-carrier protein]:malonyl-CoA C-acyltransferase(decarboxylating, oxoacyl- and enoyl-reducing) (MNXR1845_i), EC 1.3.1.9, 2.3.1.86
   H(+) + NADH(2-) + trans-Hex-2-enoyl-[acp] <=> Hexanoyl-[acp] + NAD(+)  (intracellular)
   Genes: Sulac_1365 or Sulac_1673

25. Octanoyl-[acyl-carrier protein]:malonyl-CoA C-acyltransferase(decarboxylating, oxoacyl- and enoyl-reducing) (MNXR1847_i), EC 1.3.1.9, 2.3.1.86
   H(+) + NADH(2-) + trans-Oct-2-enoyl-[acp] <=> NAD(+) + octanoyl-[acyl-carrier protein]  (intracellular)
   Genes: Sulac_1365 or Sulac_1673

26. Octanoyl-[acyl-carrier protein]:malonyl-CoA C-acyltransferase(decarboxylating, oxoacyl- and enoyl-reducing and thioester-hydrolysing) (MNXR1848_i), EC 1.3.1.10, 2.3.1.85
   H(+) + trans-Oct-2-enoyl-[acp] + NADPH <=> NADP(+) + octanoyl-[acyl-carrier protein]  (intracellular)
   Genes: Sulac_1673 or Sulac_1365

27. R07763 (MNXR192_i), EC 1.1.1.100
   H(+) + 3-Oxostearoyl-[acp] + NADPH <=> 3-Hydroxyoctadecanoyl-[acp] + NADP(+)  (intracellular)
   Genes: Sulac_1795 or Sulac_2039 or Sulac_2435

28. (3R)-3-Hydroxypalmitoyl-[acyl-carrier-protein]:NADP+ oxidoreductase (MNXR190_i), EC 1.1.1.100, 2.3.1.85, 2.3.1.86
   H(+) + 3-oxopalmitoyl-[acyl-carrier protein] + NADPH <=> (3R)-3-Hydroxypalmitoyl-[acyl-carrier protein] + NADP(+)  (intracellular)
   Genes: Sulac_1795 or Sulac_2039 or Sulac_2435

29. (3R)-3-Hydroxytetradecanoyl-[acyl-carrier-protein]:NADP+ oxidoreductase (MNXR188_i), EC 1.1.1.100, 2.3.1.85, 2.3.1.86
   H(+) + 3-Oxotetradecanoyl-[acp] + NADPH <=> (3R)-3-Hydroxytetradecanoyl-[acyl-carrier protein] + NADP(+)  (intracellular)
   Genes: Sulac_1795 or Sulac_2039 or Sulac_2435

30. (3R)-3-Hydroxydodecanoyl-[acyl-carrier-protein]:NADP+ oxidoreductase (MNXR186_i), EC 1.1.1.100, 2.3.1.85, 2.3.1.86
   H(+) + 3-Oxododecanoyl-[acp] + NADPH <=> (R)-3-Hydroxydodecanoyl-[acp] + NADP(+)  (intracellular)
   Genes: Sulac_1795 or Sulac_2039 or Sulac_2435

31. (3R)-3-Hydroxydecanoyl-[acyl-carrier-protein]:NADP+ oxidoreductase (MNXR185_i), EC 1.1.1.100, 2.3.1.85, 2.3.1.86
   H(+) + 3-Oxodecanoyl-[acp] + NADPH <=> (3R)-3-Hydroxydecanoyl-[acyl-carrier protein] + NADP(+)  (intracellular)
   Genes: Sulac_1795 or Sulac_2039 or Sulac_2435

32. (3R)-3-Hydroxyoctanoyl-[acyl-carrier-protein]:NADP+ oxidoreductase (MNXR196_i), EC 1.1.1.100, 2.3.1.85, 2.3.1.86
   H(+) + 3-Oxooctanoyl-[acp] + NADPH <=> (3R)-3-Hydroxyoctanoyl-[acyl-carrier protein] + NADP(+)  (intracellular)
   Genes: Sulac_1795 or Sulac_2039 or Sulac_2435

33. (3R)-3-Hydroxyhexanoyl-[acyl-carrier-protein]:NADP+ oxidoreductase (MNXR195_i), EC 1.1.1.100, 2.3.1.85, 2.3.1.86
   H(+) + 3-Oxohexanoyl-[acp] + NADPH <=> (R)-3-Hydroxyhexanoyl-[acp] + NADP(+)  (intracellular)
   Genes: Sulac_1795 or Sulac_2039 or Sulac_2435

34. (3R)-3-Hydroxybutanoyl-[acyl-carrier protein]:NADP+ oxidoreductase (MNXR15709_i), EC 1.1.1.100, 2.3.1.85, 2.3.1.86
   H(+) + acetoacetyl-[acyl-carrier protein] + NADPH <=> NADP(+) + (3R)-3-Hydroxybutanoyl-[acyl-carrier protein]  (intracellular)
   Genes: Sulac_1795 or Sulac_2039 or Sulac_2435

35. Malonyl-CoA:[acyl-carrier-protein] S-malonyltransferase (MNXR35619_i), EC 2.3.1.0, 2.3.1.39, 2.3.1.85, 2.3.1.86
   CoA + carboxyacetyl-[acyl-carrier protein] <=> malonyl-CoA(5-) + holo-[acyl-carrier protein]  (intracellular)
   Genes: Sulac_2436

36. Acetyl-CoA:carbon-dioxide ligase (ADP-forming) (MNXR358_i), EC 6.4.1.2
   H(+) + malonyl-CoA(5-) + ADP + phosphate <=> acetyl-CoA(4-) + ATP + bicarbonate  (intracellular)
   Genes: Sulac_1264 or Sulac_1614

37. Palmitate:CoA ligase (AMP-forming) (MNXR2003_i), EC 6.2.1.12, 6.2.1.3
   diphosphate(3-) + AMP + palmitoyl-CoA <=> palmitate + CoA + ATP  (intracellular)
   Genes: Sulac_1310 or Sulac_2037 or MetaCyc_GHYT_1347_MONOMER or MetaCyc_GHYT_2086_MONOMER or MetaCyc_GHYT_3329_MONOMER or MetaCyc_GHYT_3393_MONOMER

Genes: Sulac_1673, Sulac_1365, Sulac_1047, Sulac_2433, Sulac_1795, Sulac_2039, Sulac_2435, Sulac_2437, Sulac_2436, Sulac_1310, Sulac_2037, MetaCyc_GHYT_1347_MONOMER, MetaCyc_GHYT_2086_MONOMER, MetaCyc_GHYT_3329_MONOMER, MetaCyc_GHYT_3393_MONOMER, Sulac_1264, Sulac_1614